Pyrimidine degradation in Haemophilus influenzae 477

Genome GCF_000931575.1 (Gammaproteobacteria); 4 of 7 orthologous groups present.

- RidA, Enamine deaminase RidA (COG0251; EC 3.5.99.10): NTHI477_RS02430 (WP_044330378.1, 116 aa), NTHI477_RS09015 (WP_005630808.1, 129 aa)
  (1) 2-iminobutanoate + H2O = 2-oxobutanoate + NH4(+). (2) 2-iminopropanoate + H2O = pyruvate + NH4(+)
- NfnB, Malonic semialdehyde reductase (COG0778; EC 1.1.1.298): NTHI477_RS00575 (WP_011272548.1, 184 aa), NTHI477_RS01850 (WP_042593953.1, 220 aa)
  3-hydroxypropanoate + NADP(+) = 3-oxopropanoate + NADPH + H(+)
- YdfG, 3-hydroxy acid dehydrogenase (COG4221; 1.1.1.298;EC 1.1.1.381): NTHI477_RS01080 (WP_042593409.1, 252 aa)
  3-hydroxypropanoate + NADP(+) = 3-oxopropanoate + NADPH + H(+); L-allo-threonine + NADP(+) = aminoacetone + CO2 + NADPH
- UraA, Xanthine/uracil permease (COG2233): NTHI477_RS02065 (WP_005667231.1, 414 aa)
Not found in this genome: SsuD (COG2141), PncA (COG1335), RutF (COG1853)
